# Cellular respiration > pyruvate oxidation > mitochondrial pyruvate dehydrogenase complex > regulation > pyruvate dehydrogenase kinase

Organism: Erigeron canadensis
Source: MapMan bin assignment (PLAZA 5.0)

Genes assigned to this bin (2):
- ECA246G0694
- ECA233G2414

Identifier: 2.2.1.4.1
Parent bin: Cellular respiration > pyruvate oxidation > mitochondrial pyruvate dehydrogenase complex > regulation
